Regulon: PGSC0003DMG400000419 targets
Species: Solanum tuberosum
Database: PlantRegMap
Method: promoter scan with the factor's binding motif, no further support

Genes with the motif in their promoter (228):
PGSC0003DMG400022713, PGSC0003DMG400024569, PGSC0003DMG400022518, PGSC0003DMG400042787, PGSC0003DMG400031270, PGSC0003DMG400005405, PGSC0003DMG400017603, PGSC0003DMG400040986, PGSC0003DMG400038483, PGSC0003DMG400046444, PGSC0003DMG400013012, PGSC0003DMG400017865, PGSC0003DMG400041124, PGSC0003DMG400002898, PGSC0003DMG400012768, PGSC0003DMG400024766, PGSC0003DMG400045860, PGSC0003DMG400006264, PGSC0003DMG400013270, PGSC0003DMG400045278, PGSC0003DMG400045033, PGSC0003DMG400023464, PGSC0003DMG400037498, PGSC0003DMG400012975, PGSC0003DMG400021333,
PGSC0003DMG400045475, PGSC0003DMG400042468, PGSC0003DMG400000944, PGSC0003DMG401012695, PGSC0003DMG400008155, PGSC0003DMG400046145, PGSC0003DMG400034512, PGSC0003DMG400045943, PGSC0003DMG401002919, PGSC0003DMG400037470, PGSC0003DMG400025665, PGSC0003DMG400010194, PGSC0003DMG400038972, PGSC0003DMG401016244, PGSC0003DMG400009681, PGSC0003DMG400031080, PGSC0003DMG400022745, PGSC0003DMG400016635, PGSC0003DMG400008476, PGSC0003DMG400002175, PGSC0003DMG400046683, PGSC0003DMG400037510, PGSC0003DMG400014301, PGSC0003DMG400008928, PGSC0003DMG400034740,
PGSC0003DMG400004948, PGSC0003DMG400012879, PGSC0003DMG400030810, PGSC0003DMG400045369, PGSC0003DMG400022038, PGSC0003DMG401011945, PGSC0003DMG400026792, PGSC0003DMG400006627, PGSC0003DMG400029564, PGSC0003DMG400029935, PGSC0003DMG400032149, PGSC0003DMG400013486, PGSC0003DMG400043701, PGSC0003DMG400030648, PGSC0003DMG400037904, PGSC0003DMG400045762, PGSC0003DMG400005305, PGSC0003DMG402011117, PGSC0003DMG400028483, PGSC0003DMG400031373, PGSC0003DMG400043655, PGSC0003DMG400028110, PGSC0003DMG400014804, PGSC0003DMG400023047, PGSC0003DMG400008291,
PGSC0003DMG400005611, PGSC0003DMG400046598, PGSC0003DMG400018524, PGSC0003DMG400026498, PGSC0003DMG400001630, PGSC0003DMG400042120, PGSC0003DMG400020983, PGSC0003DMG400014452, PGSC0003DMG400010475, PGSC0003DMG400003568, PGSC0003DMG400019254, PGSC0003DMG400041849, PGSC0003DMG400023816, PGSC0003DMG400012450, PGSC0003DMG400041484, PGSC0003DMG400005798, PGSC0003DMG400042903, PGSC0003DMG400000358, PGSC0003DMG400034379, PGSC0003DMG400022482, PGSC0003DMG402002599, PGSC0003DMG400025666, PGSC0003DMG400041365, PGSC0003DMG400025927, PGSC0003DMG400037847,
PGSC0003DMG400034710, PGSC0003DMG400004152, PGSC0003DMG400022484, PGSC0003DMG400014287, PGSC0003DMG400019270, PGSC0003DMG400021293, PGSC0003DMG400043502, PGSC0003DMG400021384, PGSC0003DMG400027154, PGSC0003DMG400021303, PGSC0003DMG400025416, PGSC0003DMG400022931, PGSC0003DMG400026745, PGSC0003DMG400042714, PGSC0003DMG400031396, PGSC0003DMG400013511, PGSC0003DMG400015528, PGSC0003DMG400038159, PGSC0003DMG400013382, PGSC0003DMG400027984, PGSC0003DMG400006629, PGSC0003DMG400042339, PGSC0003DMG400001804, PGSC0003DMG402000629, PGSC0003DMG400040166,
PGSC0003DMG400028120, PGSC0003DMG400014687, PGSC0003DMG400021237, PGSC0003DMG400040336, PGSC0003DMG400036494, PGSC0003DMG400005213, PGSC0003DMG404017205, PGSC0003DMG400006388, PGSC0003DMG400035429, PGSC0003DMG402029703, PGSC0003DMG401004858, PGSC0003DMG401024742, PGSC0003DMG400037488, PGSC0003DMG400042408, PGSC0003DMG400024155, PGSC0003DMG400011114, PGSC0003DMG401012710, PGSC0003DMG400019786, PGSC0003DMG400046954, PGSC0003DMG402016772, PGSC0003DMG400025394, PGSC0003DMG400045583, PGSC0003DMG400017040, PGSC0003DMG400025791, PGSC0003DMG400024395,
PGSC0003DMG400026271, PGSC0003DMG400008680, PGSC0003DMG401023061, PGSC0003DMG402009189, PGSC0003DMG400013853, PGSC0003DMG400035597, PGSC0003DMG400024526, PGSC0003DMG400039453, PGSC0003DMG402025971, PGSC0003DMG400029291, PGSC0003DMG400034435, PGSC0003DMG400027315, PGSC0003DMG400027674, PGSC0003DMG400034958, PGSC0003DMG400006739, PGSC0003DMG402024041, PGSC0003DMG400018190, PGSC0003DMG400029612, PGSC0003DMG400019569, PGSC0003DMG402007955, PGSC0003DMG400012947, PGSC0003DMG400035997, PGSC0003DMG400045092, PGSC0003DMG400035327, PGSC0003DMG400010948,
PGSC0003DMG400013119, PGSC0003DMG400027287, PGSC0003DMG400003770, PGSC0003DMG400027183, PGSC0003DMG400010148, PGSC0003DMG400027021, PGSC0003DMG400045303, PGSC0003DMG400035050, PGSC0003DMG400020280, PGSC0003DMG400016217, PGSC0003DMG400013131, PGSC0003DMG400018804, PGSC0003DMG400039017, PGSC0003DMG400036556, PGSC0003DMG400000863, PGSC0003DMG400029865, PGSC0003DMG400043090, PGSC0003DMG400003384, PGSC0003DMG400009027, PGSC0003DMG400044118, PGSC0003DMG400046320, PGSC0003DMG400017397, PGSC0003DMG400016005, PGSC0003DMG400035707, PGSC0003DMG400021304,
PGSC0003DMG400028762, PGSC0003DMG400007863, PGSC0003DMG402023481, PGSC0003DMG400038800, PGSC0003DMG400045135, PGSC0003DMG400003717, PGSC0003DMG400005651, PGSC0003DMG401002053, PGSC0003DMG400018369, PGSC0003DMG400013834, PGSC0003DMG400021375, PGSC0003DMG400024167, PGSC0003DMG402013267, PGSC0003DMG400044166, PGSC0003DMG400024192, PGSC0003DMG400017167, PGSC0003DMG400026492, PGSC0003DMG400017101, PGSC0003DMG400042764, PGSC0003DMG400005396, PGSC0003DMG400019952, PGSC0003DMG400044216, PGSC0003DMG400045731, PGSC0003DMG400005456, PGSC0003DMG400017951,
PGSC0003DMG400021589, PGSC0003DMG400023516, PGSC0003DMG400044455
